MapMan bin: Photosynthesis > photophosphorylation > ATP synthase complex > peripheral CF1 subcomplex > subunit delta
Species: Tarenaya hassleriana
Database: MapMan bin assignment (PLAZA 5.0)
Identifier: 1.1.9.2.4
Parent bin: Photosynthesis > photophosphorylation > ATP synthase complex > peripheral CF1 subcomplex

Genes assigned to this bin (2):
- THA.LOC104806778
- THA.LOC104816203
